# RNA biosynthesis > organelle machinery > RNA polymerase activities > plastid-encoded RNA polymerase (PEP) complex > essential co-factor components > component PAP10/TrxZ

Organism: Trifolium pratense
Source: MapMan bin assignment (PLAZA 5.0)

Genes assigned to this bin (1):
- TPR.G1448

Identifier: 15.6.1.2.2.10
Parent bin: RNA biosynthesis > organelle machinery > RNA polymerase activities > plastid-encoded RNA polymerase (PEP) complex > essential co-factor components
